Organism: Carica papaya
Source: MapMan bin assignment (PLAZA 5.0)

Genes assigned to this bin (1):
- Cpa.g.sc48.206

MapMan bin: Protein homeostasis > proteolysis > cysteine-type peptidase activities > C15-class pyrrolidone-carboxylate peptidase
Identifier: 19.4.1.4
Parent bin: Protein homeostasis > proteolysis > cysteine-type peptidase activities
